MapMan bin: Nutrient uptake > nitrogen assimilation > nitrate uptake system
Species: Schrenkiella parvula
Database: MapMan bin assignment (PLAZA 5.0)
Identifier: 25.1.2
Parent bin: Nutrient uptake > nitrogen assimilation
Child terms with annotated genes: Nutrient uptake > nitrogen assimilation > nitrate uptake system > nitrate transceptor (NRT1.1) (1); Nutrient uptake > nitrogen assimilation > nitrate uptake system > signalling factor (NRG2) (2); Nutrient uptake > nitrogen assimilation > nitrate uptake system > transcriptional repressor (NIGT) (4); Nutrient uptake > nitrogen assimilation > nitrate uptake system > nitrate-CPK-NLP signalling network (3); Nutrient uptake > nitrogen assimilation > nitrate uptake system > nitrate transporter (NRT2) (7); Nutrient uptake > nitrogen assimilation > nitrate uptake system > regulatory factor (NRT3) (2)

Nutrient uptake > nitrogen assimilation > nitrate uptake system > nitrate transceptor (NRT1.1) (1):
- Sp1g10790

Nutrient uptake > nitrogen assimilation > nitrate uptake system > signalling factor (NRG2) (2):
Sp1g00160 Sp4g26930

Nutrient uptake > nitrogen assimilation > nitrate uptake system > transcriptional repressor (NIGT) (4):
Sp1g11810, Sp1g22660, Sp2g15030, Sp5g23770

Nutrient uptake > nitrogen assimilation > nitrate uptake system > nitrate-CPK-NLP signalling network (3):
- Sp5g29860
- Sp7g21990
- Sp2g00220

Nutrient uptake > nitrogen assimilation > nitrate uptake system > nitrate transporter (NRT2) (7):
- Sp6g29460
- Sp6g22350
- Sp5g16190
- Sp5g16200
- Sp6g22360
- Sp1g11510
- SpUn1576_0010

Nutrient uptake > nitrogen assimilation > nitrate uptake system > regulatory factor (NRT3) (2):
- Sp6g12300
- Sp7g22700
